Organism: Chryseobacterium geocarposphaerae. Proteins placed by automatic annotation (unreviewed entries).

Other members. Genes: CLV73_1335 (A0A2M9C919)

Pathway: methylamine degradation (one-carbon metabolism) in Chryseobacterium geocarposphaerae.
